Pathway: Biosynthesis of various plant secondary metabolites - Bifidobacterium scardovii
KEGG pathway bsca00999
Organism: Bifidobacterium scardovii (Prokaryotes > Bacteria > Actinomycetota > Bifidobacterium)
Derived from the reference map by orthology, which does not show that the pathway is active here.
Class: Metabolism > Biosynthesis of other secondary metabolites

[Reactions]
- L-Methionine => S-Adenosyl-L-methionine. Orthophosphate + Diphosphate + S-Adenosyl-L-methionine <=> ATP + L-Methionine + H2O (R00177, EC 2.5.1.6). Catalysed by S-adenosylmethionine synthetase: BBSC_0964.
- cis-beta-D-Glucosyl-2-hydroxycinnamate => cis-2-Hydroxycinnamate. cis-beta-D-Glucosyl-2-hydroxycinnamate + H2O <=> cis-2-Hydroxycinnamate + D-Glucose (R04998, EC 3.2.1.21). Catalysed by beta-glucosidase: BBSC_0885, BBSC_0825, BBSC_2546, BBSC_2550, BBSC_2553, BBSC_2440, BBSC_1965, BBSC_1970, BBSC_0883; beta-glucosidase: BBSC_0151.

[Compounds on the reference map, across all species]
S-Adenosyl-L-methionine; Acetyl-CoA; Oxaloacetate; L-Aspartate; L-Methionine; Phosphoenolpyruvate; L-Tryptophan; L-Phenylalanine; L-Tyrosine; Malonyl-CoA; Anthranilate; Agmatine; p-Coumaroyl-CoA; Chorismate; Prephenate; Caffeoyl-CoA; Geranylgeranyl diphosphate; Feruloyl-CoA; trans-Cinnamate; trans,trans-Farnesyl diphosphate; Indole; Shikimate; Coniferyl alcohol; Squalene; Bergaptol; Xanthotoxol; (S)-2,3-Epoxysqualene; 1-O-Galloyl-beta-D-glucose; 3-(2-Hydroxyphenyl)propanoate; Gallate; Scopolin; Bergapten; Scopoletin; trans-2-Hydroxycinnamate; Xanthotoxin; Isopimpinellin; Dihydrocoumarin; 3-Dehydroshikimate; 5-Hydroxyxanthotoxin; Indoleglycerol phosphate; p-Coumaroylagmatine; Pentagalloylglucose; DIMBOA-glucoside; trans-beta-D-Glucosyl-2-hydroxycinnamate; Nicotianamine; (+)-Pinoresinol; cis-2-Hydroxycinnamate; cis-beta-D-Glucosyl-2-hydroxycinnamate; Coumarin; Zeaxanthin; Dronabinol; Cannabidiol; Gramine; Hordatine A; Hordatine B; Crocetin; Crocin; beta-Amyrin; Echinocystic acid; Ginsenoside Rg1; Quillaic acid; Angelicin; Esculetin; Fraxetin; Marmesin; Psoralen; Scoparone; Umbelliferone; Deoxypodophyllotoxin; Dihydroanhydropodorhizol; Lariciresinol; Matairesinol; Cannabidiolic acid; Podophyllotoxin; 3-Hydroxyindolin-2-one; Indolin-2-one; 2'-Deoxymugineic acid; 3''-Deamino-3''-oxonicotianamine; Mugineic acid; 3-Epihydroxymugineic acid; 3-Epihydroxy-2'-deoxymugineic acid; HBOA; DIBOA; DIBOA-glucoside; Picrocrocin; Safranal; Oleanolic acid; trans-Crocetin (beta-D-glucosyl) (beta-D-gentibiosyl) ester; TRIBOA-glucoside; Isoscopoletin; Osthenol; Demethylsuberosin; Secoisolariciresinol; Feruloylagmatine; (+)-Columbianetin; Crocetin dialdehyde; (3S)-3-Hydroxycyclocitral; Dammarenediol-II; beta-D-Glucosyl crocetin; Bis(beta-D-glucosyl) crocetin; beta-D-Gentiobiosyl crocetin; Cannabigerolate; 3,5,7-Trioxododecanoyl-CoA; 2,4-Dihydroxy-6-pentylbenzoate; (-)-Lariciresinol; (-)-Pinoresinol; (+)-Secoisolariciresinol; Ginsenoside Rb1; Protopanaxadiol; Protopanaxatriol; Ginsenoside Rd; Ginsenoside Rg3; Ginsenoside F2; Ginsenoside F1; beta-Citraurin; Bursehernin; (-)-5'-Demethylyatein; Pluviatolide; 6-Hydroxyferuloyl-CoA; 3-(Aminomethyl)indole; (1H-Indol-3-yl)-N-methylmethanamine; Delta9-Tetrahydrocannabinolate; Sideretin; 2,4-Dihydroxycinnamoyl-CoA; Ginsenoside C-K; (20S)-Ginsenoside Rh2; Ginsenoside Rh1; Bergamottin; Epoxybergamottin; 6',7'-Dihydroxybergamottin; 3,5-Dehydroshikimate; 5,8-Dihydroxypsoralen; 8-Hydroxybergapten; 6,7,8-Trihydroxycoumarin; Quillaic acid 3-O-beta-D-glucuronide; Quillaic acid 3-O-beta-D-galactosyl-1,2-beta-D-glucuronide; Quillaic acid 3-O-beta-D-xylosyl-1,3-(beta-D-galactosyl-1,2)-beta-D-glucuronide; Quillaic acid 3-O-alpha-L-rhamnosyl-1,3-(beta-D-galactosyl-1,2)-beta-D-glucuronide; Quillaic acid 3-O-beta-D-xylosyl-1,3-(beta-D-galactosyl-1,2)-beta-D-glucuronide-28-O-beta-D-fucoside; Quillaic acid 3-O-alpha-L-rhamnosyl-1,3-(beta-D-galactosyl-1,2)-beta-D-glucuronide-28-O-beta-D-fucoside; Quillaic acid 3-O-beta-D-xylosyl-1,3-(beta-D-galactosyl-1,2)-beta-D-glucuronide-28-O-alpha-L-rhamnosyl-1,2-beta-D-fucoside; Quillaic acid 3-O-alpha-L-rhamnosyl-1,3-(beta-D-galactosyl-1,2)-beta-D-glucuronide-28-O-alpha-L-rhamnosyl-1,2-beta-D-fucoside; Quillaic acid 3-O-beta-D-xylosyl-1,3-(beta-D-galactosyl-1,2)-beta-D-glucuronide-28-O-beta-D-xylosyl-1,4-alpha-L-rhamnosyl-1,2-beta-D-fucoside; Quillaic acid 3-O-alpha-L-rhamnosyl-1,3-(beta-D-galactosyl-1,2)-beta-D-glucuronide-28-O-beta-D-xylosyl-1,4-alpha-L-rhamnosyl-1,2-beta-D-fucoside; Quillaic acid 3-O-beta-D-xylosyl-1,3-(beta-D-galactosyl-1,2)-beta-D-glucuronide-28-O-beta-D-xylosyl-1,3-beta-D-xylosyl-1,4-alpha-L-rhamnosyl-1,2-beta-D-fucoside; Quillaic acid 3-O-alpha-L-rhamnosyl-1,3-(beta-D-galactosyl-1,2)-beta-D-glucuronide-28-O-beta-D-xylosyl-1,3-beta-D-xylosyl-1,4-alpha-L-rhamnosyl-1,2-beta-D-fucoside; Quillaic acid 3-O-beta-D-xylosyl-1,3-(beta-D-galactosyl-1,2)-beta-D-glucuronide-28-O-beta-D-apiosyl-1,3-beta-D-xylosyl-1,4-alpha-L-rhamnosyl-1,2-beta-D-fucoside; Quillaic acid 3-O-alpha-L-rhamnosyl-1,3-(beta-D-galactosyl-1,2)-beta-D-glucuronide-28-O-beta-D-apiosyl-1,3-beta-D-xylosyl-1,4-alpha-L-rhamnosyl-1,2-beta-D-fucoside; Quillaic acid 3-O-beta-D-xylosyl-1,3-(beta-D-galactosyl-1,2)-beta-D-glucuronide 28-O-beta-D-apiosyl-1,3-beta-D-xylosyl-1,4-(beta-D-glucosyl-1,3)-alpha-L-rhamnosyl-1,2-(alpha-L-rhamnosyl-1,3)-4-O-acetyl-beta-D-fucoside

[Related pathways]
- Glycolysis / Gluconeogenesis; Citrate cycle (TCA cycle); Cysteine and methionine metabolism; Phenylalanine, tyrosine and tryptophan biosynthesis; Terpenoid backbone biosynthesis
